L-alanine degradation via transaminase pathway in Corvus moneduloides

Class: Amino-acid degradation. Proteins placed by automatic annotation (unreviewed entries).

Sub-pathway: pyruvate from L-alanine
Step 1 of 1: alanine transaminase (EC 2.6.1.2). Genes: GPT2 (A0A8C3DP16), LOC116435995 (A0A8C3E195)
  L-alanine + 2-oxoglutarate = pyruvate + L-glutamate [RHEA:19453]
